Glycine cleavage in Bradymonas sediminis FA350

Genome GCF_003258315.1 (Other_Proteobacteria); 5 of 5 orthologous groups present.

- GcvP1, Glycine cleavage system protein P (pyridoxal-binding), N-terminal domain (COG0403; EC 1.4.4.2): DN745_RS08315 (WP_111333770.1, 451 aa)
- GcvP2, Glycine cleavage system protein P (pyridoxal-binding), C-terminal domain (COG1003; EC 1.4.4.2): DN745_RS08455 (WP_111333819.1, 527 aa)
- GcvT, Glycine cleavage system protein T (aminomethyltransferase) (COG0404; EC 2.1.2.10): DN745_RS08325 (WP_111333774.1, 372 aa), DN745_RS17140 (WP_111336770.1, 367 aa)
- GcvH, Glycine cleavage system protein H (lipoate-binding) (COG0509): DN745_RS08320 (WP_111333772.1, 128 aa)
- Lpd, Dihydrolipoyl dehydrogenase (COG1249; EC 1.8.1.4): DN745_RS02610 (WP_111331903.1, 480 aa), DN745_RS10160 (WP_111334545.1, 464 aa), DN745_RS14805 (WP_111336022.1, 468 aa), DN745_RS16365 (WP_204355025.1, 471 aa)
